Cationic antimicrobial peptide (CAMP) resistance - Ornithinimicrobium avium
KEGG pathway orn01503
Organism: Ornithinimicrobium avium (Prokaryotes > Bacteria > Actinomycetota > Ornithinimicrobium)
Genes are placed on KEGG's reference pathway by orthology. The organism may not use every step.
Only part of this genome's gene assignments is listed here.
Class: Human Diseases > Drug resistance: antimicrobial

Genes
DV701_12355: peptidylprolyl isomerase [K03767; EC 5.2.1.8]
